A KEGG organism pathway
Organism: Rhizosphaericola mali (Prokaryotes > Bacteria > Bacteroidota > Rhizosphaericola)
Derived from the reference map by orthology, which does not show that the pathway is active here.

Reactions
UDP-glucose => UDP-glucuronate. UDP-glucose + H2O + 2 NAD+ <=> UDP-glucuronate + 2 NADH + 2 H+ (R00286, EC 1.1.1.22). Catalysed by UDPglucose 6-dehydrogenase: E0W69_011790.
L-Ribulose 5-phosphate <=> D-Xylulose 5-phosphate (R05850, EC 5.1.3.4). Catalysed by L-ribulose-5-phosphate 4-epimerase: E0W69_008300.
L-Galactose => L-Galactono-1,4-lactone. L-Galactose + NAD+ <=> L-Galactono-1,4-lactone + NADH + H+ (R07675, EC 1.1.1.122). Catalysed by D-threo-aldose 1-dehydrogenase: E0W69_006475.
2,5-Dioxopentanoate <=> 2-Oxoglutarate. 2,5-Dioxopentanoate + NADP+ + H2O <=> 2-Oxoglutarate + NADPH + H+ (R00264, EC 1.2.1.26). Catalysed by 2,5-dioxopentanoate dehydrogenase: E0W69_010870.

The pathway described above: Ascorbate and aldarate metabolism - Rhizosphaericola mali
KEGG pathway arac00053
Class: Metabolism > Carbohydrate metabolism
